Pathway: Carotenoid biosynthesis - Mammaliicoccus sciuri
KEGG pathway sscu00906
Organism: Mammaliicoccus sciuri (Prokaryotes > Bacteria > Bacilli > Mammaliicoccus)
Genes are placed on KEGG's reference pathway by orthology. The organism may not use every step.
Class: Metabolism > Metabolism of terpenoids and polyketides

Staphyloxanthin biosynthesis, bacteria, farnesyl-PP => staphyloxanthin (module M01038, complete in this genome)
Step 1: trans,trans-Farnesyl diphosphate => Presqualene diphosphate. 2 trans,trans-Farnesyl diphosphate <=> Diphosphate + Presqualene diphosphate (R00702, EC 2.5.1.96). Catalysed by 4,4'-diapophytoene synthase: CEP64_13170.
Step 2: Presqualene diphosphate => 4,4'-Diapophytoene. Presqualene diphosphate <=> 4,4'-Diapophytoene + Diphosphate (R09793, EC 2.5.1.96). Catalysed by 4,4'-diapophytoene synthase: CEP64_13170.
Step 3: 4,4'-Diapophytoene => 4,4'-Diaponeurosporene. 4,4'-Diapophytoene + 3 FAD <=> 4,4'-Diaponeurosporene + 3 FADH2 (R07653, EC 1.3.8.2). Catalysed by 4,4'-diapophytoene desaturase: CEP64_13175.
Step 4: 4,4'-Diaponeurosporene => 4,4'-Diaponeurosporen-4-al. 4,4'-Diaponeurosporene + 2 Reduced acceptor + 2 Oxygen <=> 4,4'-Diaponeurosporen-4-al + 2 Acceptor + 3 H2O (R09727, EC 1.14.99.44). Catalysed by diapolycopene oxygenase: CEP64_13160.
Step 5: 4,4'-Diaponeurosporen-4-al => 4,4'-Diaponeurosporenic acid. 4,4'-Diaponeurosporen-4-al + Reduced acceptor + Oxygen <=> 4,4'-Diaponeurosporenic acid + Acceptor + H2O (R09728, EC 1.2.99.-). Catalysed by 4,4'-diapolycopenoate synthase / 4,4'-diaponeurosporenal dehydrogenase: CEP64_03375; diapolycopene oxygenase: CEP64_13160.
Step 6: 4,4'-Diaponeurosporenic acid <=> Glucosyl-4,4'-diaponeurosporenoate (R07655, EC 2.4.1.-). Catalysed by 4,4'-diaponeurosporenoate glycosyltransferase: CEP64_13165.
Step 7: Glucosyl-4,4'-diaponeurosporenoate <=> Staphyloxanthin (R07656, EC 2.3.1.-). Catalysed by glycosyl-4,4'-diaponeurosporenoate acyltransferase: CEP64_13155.

Further reactions
4,4'-Diaponeurosporene => 4,4'-Diaponeurosporenic acid. 4,4'-Diaponeurosporene + 3 Reduced acceptor + 3 Oxygen <=> 4,4'-Diaponeurosporenic acid + 3 Acceptor + 4 H2O (R07654). Catalysed by diapolycopene oxygenase: CEP64_13160.
4,4'-Diaponeurosporene => 4,4'-Diapolycopene. 4,4'-Diaponeurosporene + FAD <=> 4,4'-Diapolycopene + FADH2 (R09746, EC 1.3.8.2). Catalysed by 4,4'-diapophytoene desaturase: CEP64_13175.
4,4'-Diapolycopene => 4,4'-Diapolycopenedial. 4,4'-Diapolycopene + 4 Reduced acceptor + 4 Oxygen <=> 4,4'-Diapolycopenedial + 4 Acceptor + 6 H2O (R09671, EC 1.14.99.44). Catalysed by diapolycopene oxygenase: CEP64_13160.
4,4'-Diapolycopenedial => 4,4'-Diapolycopene-4,4'-dioate. 4,4'-Diapolycopenedial + 2 H2O + 2 Acceptor <=> 4,4'-Diapolycopene-4,4'-dioate + 2 Reduced acceptor (R11914, EC 1.2.99.10). Catalysed by 4,4'-diapolycopenoate synthase / 4,4'-diaponeurosporenal dehydrogenase: CEP64_03375.

Modules complete in this genome
Staphyloxanthin biosynthesis, bacteria, farnesyl-PP => staphyloxanthin (M01038)
